EMBL GEMs Pannonibacter phragmitetus 31801: Glycerophospholipid metabolism
Organism: Pannonibacter phragmitetus 31801
125 reactions and 19 genes.
The model file names no subsystems; reactions are grouped by the subsystem or pathway that their identifiers have in BiGG, VMH, KEGG or MetaCyc, so a group may be only a fragment of its pathway.

1. 2-acyl-glycerophospho-ethanolamine acyltransferase (n-C18:1) (2AGPEAT181)
   2-Acyl-sn-glycero-3-phosphoethanolamine (n-C18:1) + ATP + Octadecenoate (n-C18:1) → AMP + Phosphatidylethanolamine (dioctadec-11-enoyl, n-C18:1) + Diphosphate  (cytosol)

2. Acyl-(acyl carrier protein):phosphate acyltransferase (C12:0) (ACPPAT120)
   Dodecanoyl-ACP (n-C12:0ACP) + H+ + Phosphate → Acyl carrier protein + Dodecanoly-phosphate (n-C12:0)  (cytosol)
   Genes: WP_050471413.1 or (WP_050471413.1 and WP_050473278.1)

3. Acyl-phosphate:glycerol-3-phosphate acyltransferase (C12:0) (APG3PAT120)
   Dodecanoly-phosphate (n-C12:0) + Glycerol 3-phosphate → 1-dodecanoyl-sn-glycerol 3-phosphate + H+ + Phosphate  (cytosol)
   Genes: WP_058899982.1

4. 1-tetradecanoyl-sn-glycerol 3-phosphate O-acyltransferase (n-C12:0) (AGPAT120), EC 2.3.1.51
   1-dodecanoyl-sn-glycerol 3-phosphate + Dodecanoyl-ACP (n-C12:0ACP) → Acyl carrier protein + 1,2-didodecanoyl-sn-glycerol 3-phosphate  (cytosol)
   Genes: WP_058898454.1

5. CDP-diacylglycerol synthetase (n-C12:0) (DASYN120), EC 2.7.7.41
   CTP + H+ + 1,2-didodecanoyl-sn-glycerol 3-phosphate → CDP-1,2-didodecanoylglycerol + Diphosphate  (cytosol)
   Genes: WP_058900796.1

6. Phosphatidylglycerol synthase (n-C12:0) (PGSA120), EC 2.7.8.5
   CDP-1,2-didodecanoylglycerol + Glycerol 3-phosphate → CMP + H+ + Phosphatidylglycerophosphate (didodecanoyl, n-C12:0)  (cytosol)
   Genes: WP_050475012.1

7. Phosphatidylglycerol phosphate phosphatase (n-C14:0) (PGPP120), EC 3.1.3.27
   H2O + Phosphatidylglycerophosphate (didodecanoyl, n-C12:0) → Phosphatidylglycerol (didodecanoyl, n-C12:0) + Phosphate  (cytosol)

8. Phosphatidylserine syntase (n-C12:0) (PSSA120), EC 2.7.8.8
   CDP-1,2-didodecanoylglycerol + L-Serine → CMP + H+ + Phosphatidylserine (didodecanoyl, n-C12:0)  (cytosol)

9. Phosphatidylserine decarboxylase (n-C12:0) (PSD120), EC 4.1.1.65
   H+ + Phosphatidylserine (didodecanoyl, n-C12:0) → CO2 + Phosphatidylethanolamine (didodecanoyl, n-C12:0)  (cytosol)
   Genes: WP_050472629.1

10. Acyl-(acyl carrier protein):phosphate acyltransferase (C14:0) (ACPPAT140)
   H+ + Myristoyl-ACP (n-C14:0ACP) + Phosphate → Acyl carrier protein + Tetradecanoyl-phosphate (n-C14:0)  (cytosol)
   Genes: WP_050471413.1 or (WP_050471413.1 and WP_050473278.1)

11. Acyl-phosphate:glycerol-3-phosphate acyltransferase (C14:0) (APG3PAT140)
   Glycerol 3-phosphate + Tetradecanoyl-phosphate (n-C14:0) → 1-tetradecanoyl-sn-glycerol 3-phosphate + H+ + Phosphate  (cytosol)
   Genes: WP_058899982.1

12. 1-tetradecanoyl-sn-glycerol 3-phosphate O-acyltransferase (n-C14:0) (AGPAT140), EC 2.3.1.51
   1-tetradecanoyl-sn-glycerol 3-phosphate + Myristoyl-ACP (n-C14:0ACP) → Acyl carrier protein + 1,2-ditetradecanoyl-sn-glycerol 3-phosphate  (cytosol)
   Genes: WP_058898454.1

13. CDP-diacylglycerol synthetase (n-C14:0) (DASYN140), EC 2.7.7.41
   CTP + H+ + 1,2-ditetradecanoyl-sn-glycerol 3-phosphate → CDP-1,2-ditetradecanoylglycerol + Diphosphate  (cytosol)
   Genes: WP_058900796.1

14. Phosphatidylglycerol synthase (n-C14:0) (PGSA140)
   CDP-1,2-ditetradecanoylglycerol + Glycerol 3-phosphate → CMP + H+ + Phosphatidylglycerophosphate (ditetradecanoyl, n-C14:0)  (cytosol)
   Genes: WP_050475012.1

15. Phosphatidylglycerol phosphate phosphatase (n-C14:0) (PGPP140)
   H2O + Phosphatidylglycerophosphate (ditetradecanoyl, n-C14:0) → Phosphatidylglycerol (ditetradecanoyl, n-C14:0) + Phosphate  (cytosol)

16. Phosphatidylserine syntase (n-C14:0) (PSSA140)
   CDP-1,2-ditetradecanoylglycerol + L-Serine → CMP + H+ + Phosphatidylserine (ditetradecanoyl, n-C14:0)  (cytosol)

17. Phosphatidylserine decarboxylase (n-C14:0) (PSD140)
   H+ + Phosphatidylserine (ditetradecanoyl, n-C14:0) → CO2 + Phosphatidylethanolamine (ditetradecanoyl, n-C14:0)  (cytosol)
   Genes: WP_050472629.1

18. Phosphatidate phosphatase (n-C14:0) (PAPA140)
   H2O + 1,2-ditetradecanoyl-sn-glycerol 3-phosphate → 1,2-Diacyl-sn-glycerol (ditetradecanoyl, n-C14:0) + Phosphate  (cytosol)

19. Diacylglycerol kinase (n-C14:0) (DAGK140)
   1,2-Diacyl-sn-glycerol (ditetradecanoyl, n-C14:0) + ATP → ADP + H+ + 1,2-ditetradecanoyl-sn-glycerol 3-phosphate  (cytosol)
   Genes: WP_058897810.1

20. Acyl-(acyl carrier protein):phosphate acyltransferase (C14:1) (ACPPAT141)
   H+ + Phosphate + Cis-tetradec-7-enoyl-[acyl-carrier protein] (n-C14:1) → Acyl carrier protein + Tetradecanoyl-phosphate (n-C14:1)  (cytosol)
   Genes: WP_050471413.1 or (WP_050471413.1 and WP_050473278.1)

21. Acyl-phosphate:glycerol-3-phosphate acyltransferase (C14:1) (APG3PAT141)
   Glycerol 3-phosphate + Tetradecanoyl-phosphate (n-C14:1) → 1-tetradec-7-enoyl-sn-glycerol 3-phosphate + H+ + Phosphate  (cytosol)
   Genes: WP_058899982.1

22. 1-tetradec-7-enoyl-sn-glycerol 3-phosphate O-acyltransferase (n-C14:1) (AGPAT141), EC 2.3.1.51
   1-tetradec-7-enoyl-sn-glycerol 3-phosphate + Cis-tetradec-7-enoyl-[acyl-carrier protein] (n-C14:1) → Acyl carrier protein + 1,2-ditetradec-7-enoyl-sn-glycerol 3-phosphate  (cytosol)
   Genes: WP_058898454.1

23. CDP-diacylglycerol synthetase (n-C14:1) (DASYN141), EC 2.7.7.41
   CTP + H+ + 1,2-ditetradec-7-enoyl-sn-glycerol 3-phosphate → CDP-1,2-ditetradec-7-enoylglycerol + Diphosphate  (cytosol)
   Genes: WP_058900796.1

24. Phosphatidylglycerol synthase (n-C14:1) (PGSA141)
   CDP-1,2-ditetradec-7-enoylglycerol + Glycerol 3-phosphate → CMP + H+ + Phosphatidylglycerophosphate (ditetradec-7-enoyl, n-C14:1)  (cytosol)
   Genes: WP_050475012.1

25. Phosphatidylglycerol phosphate phosphatase (n-C14:1) (PGPP141)
   H2O + Phosphatidylglycerophosphate (ditetradec-7-enoyl, n-C14:1) → Phosphatidylglycerol (ditetradec-7-enoyl, n-C14:1) + Phosphate  (cytosol)

26. Phosphatidylserine syntase (n-C14:1) (PSSA141)
   CDP-1,2-ditetradec-7-enoylglycerol + L-Serine → CMP + H+ + Phosphatidylserine (ditetradec-7-enoyl, n-C14:1)  (cytosol)

27. Phosphatidylserine decarboxylase (n-C14:1) (PSD141)
   H+ + Phosphatidylserine (ditetradec-7-enoyl, n-C14:1) → CO2 + Phosphatidylethanolamine (ditetradec-7-enoyl, n-C14:1)  (cytosol)
   Genes: WP_050472629.1

28. Acyl-(acyl carrier protein):phosphate acyltransferase (C16:0) (ACPPAT160)
   H+ + Palmitoyl-ACP (n-C16:0ACP) + Phosphate → Acyl carrier protein + Hexadecanoyl-phosphate (n-C16:0)  (cytosol)
   Genes: WP_050471413.1 or (WP_050471413.1 and WP_050473278.1)

29. Acyl-phosphate:glycerol-3-phosphate acyltransferase (C16:0) (APG3PAT160)
   Glycerol 3-phosphate + Hexadecanoyl-phosphate (n-C16:0) → 1-hexadecanoyl-sn-glycerol 3-phosphate + H+ + Phosphate  (cytosol)
   Genes: WP_058899982.1

30. 1-hexadecanoyl-sn-glycerol 3-phosphate O-acyltransferase (n-C16:0) (AGPAT160), EC 2.3.1.51
   1-hexadecanoyl-sn-glycerol 3-phosphate + Palmitoyl-ACP (n-C16:0ACP) → Acyl carrier protein + 1,2-dihexadecanoyl-sn-glycerol 3-phosphate  (cytosol)
   Genes: WP_058898249.1 or WP_058898454.1

31. CDP-diacylglycerol synthetase (n-C16:0) (DASYN160), EC 2.7.7.41
   CTP + H+ + 1,2-dihexadecanoyl-sn-glycerol 3-phosphate → CDP-1,2-dihexadecanoylglycerol + Diphosphate  (cytosol)
   Genes: WP_058900796.1

32. Phosphatidylglycerol synthase (n-C16:0) (PGSA160), EC 2.7.8.5
   CDP-1,2-dihexadecanoylglycerol + Glycerol 3-phosphate → CMP + H+ + Phosphatidylglycerophosphate (dihexadecanoyl, n-C16:0)  (cytosol)
   Genes: WP_050475012.1 or WP_058899178.1

33. Phosphatidylglycerol phosphate phosphatase (n-C16:0) (PGPP160), EC 3.1.3.27
   H2O + Phosphatidylglycerophosphate (dihexadecanoyl, n-C16:0) → Phosphatidylglycerol (dihexadecanoyl, n-C16:0) + Phosphate  (cytosol)

34. Phosphatidylserine syntase (n-C16:0) (PSSA160), EC 2.7.8.8
   CDP-1,2-dihexadecanoylglycerol + L-Serine → CMP + H+ + Phosphatidylserine (dihexadecanoyl, n-C16:0)  (cytosol)
   Genes: WP_058899451.1

35. Phosphatidylserine decarboxylase (n-C16:0) (PSD160), EC 4.1.1.65
   H+ + Phosphatidylserine (dihexadecanoyl, n-C16:0) → CO2 + Phosphatidylethanolamine (dihexadecanoyl, n-C16:0)  (cytosol)
   Genes: WP_050472629.1

36. Acyl-(acyl carrier protein):phosphate acyltransferase (C16:1) (ACPPAT161)
   H+ + Cis-hexadec-9-enoyl-[acyl-carrier protein] (n-C16:1) + Phosphate → Acyl carrier protein + Hexadecanoyl-phosphate (n-C16:1)  (cytosol)
   Genes: WP_050471413.1 or (WP_050471413.1 and WP_050473278.1)

37. Acyl-phosphate:glycerol-3-phosphate acyltransferase (C16:1) (APG3PAT161)
   Glycerol 3-phosphate + Hexadecanoyl-phosphate (n-C16:1) → 1-hexadec-9-enoyl-sn-glycerol 3-phosphate + H+ + Phosphate  (cytosol)
   Genes: WP_058899982.1

38. 1-hexadec-7-enoyl-sn-glycerol 3-phosphate O-acyltransferase (n-C16:1) (AGPAT161), EC 2.3.1.51
   1-hexadec-9-enoyl-sn-glycerol 3-phosphate + Cis-hexadec-9-enoyl-[acyl-carrier protein] (n-C16:1) → Acyl carrier protein + 1,2-dihexadec-9-enoyl-sn-glycerol 3-phosphate  (cytosol)
   Genes: WP_058898454.1

39. CDP-diacylglycerol synthetase (n-C16:1) (DASYN161), EC 2.7.7.41
   CTP + H+ + 1,2-dihexadec-9-enoyl-sn-glycerol 3-phosphate → CDP-1,2-dihexadec-9-enoylglycerol + Diphosphate  (cytosol)
   Genes: WP_058900796.1

40. Phosphatidylglycerol synthase (n-C16:1) (PGSA161), EC 2.7.8.5
   CDP-1,2-dihexadec-9-enoylglycerol + Glycerol 3-phosphate → CMP + H+ + Phosphatidylglycerophosphate (dihexadec-9-enoyl, n-C16:1)  (cytosol)
   Genes: WP_050475012.1 or WP_058899178.1

41. Phosphatidylglycerol phosphate phosphatase (n-C16:1) (PGPP161), EC 3.1.3.27
   H2O + Phosphatidylglycerophosphate (dihexadec-9-enoyl, n-C16:1) → Phosphatidylglycerol (dihexadec-9-enoyl, n-C16:1) + Phosphate  (cytosol)

42. Phosphatidylserine syntase (n-C16:1) (PSSA161), EC 2.7.8.8
   CDP-1,2-dihexadec-9-enoylglycerol + L-Serine → CMP + H+ + Phosphatidylserine (dihexadec-9-enoyl, n-C16:1)  (cytosol)

43. Phosphatidylserine decarboxylase (n-C16:1) (PSD161), EC 4.1.1.65
   H+ + Phosphatidylserine (dihexadec-9-enoyl, n-C16:1) → CO2 + Phosphatidylethanolamine (dihexadec-9enoyl, n-C16:1)  (cytosol)
   Genes: WP_050472629.1

44. Acyl-(acyl carrier protein):phosphate acyltransferase (C18:0) (ACPPAT180)
   H+ + Octadecanoyl-ACP (n-C18:0ACP) + Phosphate → Acyl carrier protein + Octadecanoyl-phosphate (n-C18:0)  (cytosol)
   Genes: WP_050471413.1 or (WP_050471413.1 and WP_050473278.1)

45. Acyl-phosphate:glycerol-3-phosphate acyltransferase (C18:0) (APG3PAT180)
   Glycerol 3-phosphate + Octadecanoyl-phosphate (n-C18:0) → 1-octadecanoyl-sn-glycerol 3-phosphate + H+ + Phosphate  (cytosol)
   Genes: WP_058899982.1

46. 1-octadecanoyl-sn-glycerol 3-phosphate O-acyltransferase (n-C18:0) (AGPAT180), EC 2.3.1.51
   1-octadecanoyl-sn-glycerol 3-phosphate + Octadecanoyl-ACP (n-C18:0ACP) → Acyl carrier protein + 1,2-dioctadecanoyl-sn-glycerol 3-phosphate  (cytosol)
   Genes: WP_058898454.1

47. CDP-diacylglycerol synthetase (n-C18:0) (DASYN180), EC 2.7.7.41
   CTP + H+ + 1,2-dioctadecanoyl-sn-glycerol 3-phosphate → CDP-1,2-dioctadecanoylglycerol + Diphosphate  (cytosol)
   Genes: WP_058900796.1

48. Phosphatidylglycerol synthase (n-C18:0) (PGSA180), EC 2.7.8.5
   CDP-1,2-dioctadecanoylglycerol + Glycerol 3-phosphate → CMP + H+ + Phosphatidylglycerophosphate (dioctadecanoyl, n-C18:0)  (cytosol)
   Genes: WP_050475012.1 or WP_058899178.1

49. Phosphatidylglycerol phosphate phosphatase (n-C18:0) (PGPP180), EC 3.1.3.27
   H2O + Phosphatidylglycerophosphate (dioctadecanoyl, n-C18:0) → Phosphatidylglycerol (dioctadecanoyl, n-C18:0) + Phosphate  (cytosol)

50. Phosphatidylserine syntase (n-C18:0) (PSSA180), EC 2.7.8.8
   CDP-1,2-dioctadecanoylglycerol + L-Serine → CMP + H+ + Phosphatidylserine (dioctadecanoyl, n-C18:0)  (cytosol)
   Genes: WP_058899451.1

51. Phosphatidylserine decarboxylase (n-C18:0) (PSD180), EC 4.1.1.65
   H+ + Phosphatidylserine (dioctadecanoyl, n-C18:0) → CO2 + Phosphatidylethanolamine (dioctadecanoyl, n-C18:0)  (cytosol)
   Genes: WP_050472629.1

52. Acyl-(acyl carrier protein):phosphate acyltransferase (C18:1) (ACPPAT181)
   H+ + Cis-octadec-11-enoyl-[acyl-carrier protein] (n-C18:1) + Phosphate → Acyl carrier protein + Octadecanoyl-phosphate (n-C18:1)  (cytosol)
   Genes: WP_050471413.1 or (WP_050471413.1 and WP_050473278.1)

53. Acyl-phosphate:glycerol-3-phosphate acyltransferase (C18:1) (APG3PAT181)
   Glycerol 3-phosphate + Octadecanoyl-phosphate (n-C18:1) → 1-octadec-11-enoyl-sn-glycerol 3-phosphate + H+ + Phosphate  (cytosol)
   Genes: WP_058899982.1

54. 1-octadec-7-enoyl-sn-glycerol 3-phosphate O-acyltransferase (n-C18:1) (AGPAT181), EC 2.3.1.51
   1-octadec-11-enoyl-sn-glycerol 3-phosphate + Cis-octadec-11-enoyl-[acyl-carrier protein] (n-C18:1) → Acyl carrier protein + 1,2-dioctadec-11-enoyl-sn-glycerol 3-phosphate  (cytosol)
   Genes: WP_058898454.1

55. CDP-diacylglycerol synthetase (n-C18:1) (DASYN181), EC 2.7.7.41
   CTP + H+ + 1,2-dioctadec-11-enoyl-sn-glycerol 3-phosphate → CDP-1,2-dioctadec-11-enoylglycerol + Diphosphate  (cytosol)
   Genes: WP_058900796.1

56. Phosphatidylglycerol synthase (n-C18:1) (PGSA181), EC 2.7.8.5
   CDP-1,2-dioctadec-11-enoylglycerol + Glycerol 3-phosphate → CMP + H+ + Phosphatidylglycerophosphate (dioctadec-11-enoyl, n-C18:1)  (cytosol)
   Genes: WP_050475012.1 or WP_058899178.1

57. Phosphatidylglycerol phosphate phosphatase (n-C18:1) (PGPP181), EC 3.1.3.27
   H2O + Phosphatidylglycerophosphate (dioctadec-11-enoyl, n-C18:1) → Phosphatidylglycerol (dioctadec-11-enoyl, n-C18:1) + Phosphate  (cytosol)

58. Diacylglycerol kinase (n-C14:1) (DAGK141)
   1,2-Diacyl-sn-glycerol (ditetradec-7-enoyl, n-C14:1) + ATP → ADP + H+ + 1,2-ditetradec-7-enoyl-sn-glycerol 3-phosphate  (cytosol)
   Genes: WP_058897810.1

59. Diacylglycerol kinase (n-C16:0) (DAGK160), EC 2.7.1.107
   1,2-Diacyl-sn-glycerol (dihexadecanoyl, n-C16:0) + ATP → ADP + H+ + 1,2-dihexadecanoyl-sn-glycerol 3-phosphate  (cytosol)
   Genes: WP_058897810.1

60. Diacylglycerol kinase (n-C16:1) (DAGK161)
   1,2-Diacyl-sn-glycerol (dihexadec-9-enoyl, n-C16:1) + ATP → ADP + H+ + 1,2-dihexadec-9-enoyl-sn-glycerol 3-phosphate  (cytosol)
   Genes: WP_058897810.1

61. Diacylglycerol kinase (n-C18:0) (DAGK180)
   1,2-Diacyl-sn-glycerol (dioctadecanoyl, n-C18:0) + ATP → ADP + H+ + 1,2-dioctadecanoyl-sn-glycerol 3-phosphate  (cytosol)
   Genes: WP_058897810.1

62. Diacylglycerol kinase (n-C18:1) (DAGK181)
   1,2-Diacyl-sn-glycerol (dioctadec-11-enoyl, n-C18:1) + ATP → ADP + H+ + 1,2-dioctadec-11-enoyl-sn-glycerol 3-phosphate  (cytosol)
   Genes: WP_058897810.1

63. Glycerophosphodiester phosphodiesterase (Glycerophosphocholine) (GPDDA1), EC 3.1.4.46
   Sn-Glycero-3-phosphocholine + H2O → Choline + Glycerol 3-phosphate + H+  (cytosol)
   Genes: WP_058899366.1 or WP_058900113.1

64. Glycerol-3-phosphate dehydrogenase (NAD) (G3PD1), EC 1.1.1.94
   Glycerol 3-phosphate + Nicotinamide adenine dinucleotide ⇌ Dihydroxyacetone phosphate + H+ + Nicotinamide adenine dinucleotide - reduced  (cytosol)
   Genes: WP_058898597.1 or WP_058899960.1

65. Glycerol-3-phosphate dehydrogenase (NADP) (G3PD2_1), EC 1.1.1.94
   Dihydroxyacetone phosphate + H+ + Nicotinamide adenine dinucleotide phosphate - reduced → Glycerol 3-phosphate + Nicotinamide adenine dinucleotide phosphate  (cytosol)
   Genes: WP_058898597.1

66. Glycerophosphodiester phosphodiesterase (Glycerophosphocholine) (GPDDA1pp), EC 3.1.4.46
   Sn-Glycero-3-phosphocholine + H2O → Choline + Glycerol 3-phosphate + H+  (periplasm)
   Genes: WP_058899366.1

67. Glycerophosphodiester phosphodiesterase (Glycerophosphoserine) (GPDDA3), EC 3.1.4.46
   Glycerophosphoserine + H2O → Glycerol 3-phosphate + H+ + L-Serine  (cytosol)
   Genes: WP_058899366.1 or WP_058900113.1

68. Glycerophosphodiester phosphodiesterase (Glycerophosphoserine) (GPDDA3pp), EC 3.1.4.46
   Glycerophosphoserine + H2O → Glycerol 3-phosphate + H+ + L-Serine  (periplasm)
   Genes: WP_058899366.1

69. Glycerophosphodiester phosphodiesterase (Glycerophosphoglycerol) (GPDDA4), EC 3.1.4.46
   Glycerophosphoglycerol + H2O → Glycerol + Glycerol 3-phosphate + H+  (cytosol)
   Genes: WP_058899366.1 or WP_058900113.1

70. Glycerophosphodiester phosphodiesterase (Glycerophosphoinositol) (GPDDA5), EC 3.1.4.44
   Sn-Glycero-3-phospho-1-inositol + H2O → Glycerol 3-phosphate + H+ + Myo-Inositol  (cytosol)
   Genes: WP_058899366.1 or WP_058900113.1

71. Glycerophosphodiester phosphodiesterase (Glycerophosphoinositol) (GPDDA5pp), EC 3.1.4.44
   Sn-Glycero-3-phospho-1-inositol + H2O → Glycerol 3-phosphate + H+ + Myo-Inositol  (periplasm)
   Genes: WP_058899366.1

72. Lysophospholipase L2 (2-acylglycerophosphoethanolamine, n-C16:0) (LPLIPAL2E160), EC 3.1.1.5
   2-Acyl-sn-glycero-3-phosphoethanolamine (n-C16:0) + H2O → Sn-Glycero-3-phosphoethanolamine + H+ + Hexadecanoate (n-C16:0)  (cytosol)
   Genes: WP_050471286.1 or WP_058898755.1

73. Glycerophosphodiester phosphodiesterase (Glycerophosphoethanolamine) (GPDDA2), EC 3.1.4.46
   Sn-Glycero-3-phosphoethanolamine + H2O → Ethanolamine + Glycerol 3-phosphate + H+  (cytosol)
   Genes: WP_058899366.1 or WP_058900113.1

74. Lysophospholipase L2 (2-acylglycerophosphoethanolamine, n-C18:0) (LPLIPAL2E180), EC 3.1.1.5
   2-Acyl-sn-glycero-3-phosphoethanolamine (n-C18:0) + H2O → Sn-Glycero-3-phosphoethanolamine + H+ + Octadecanoate (n-C18:0)  (cytosol)
   Genes: WP_050471286.1 or WP_058898755.1

75. Phosphatidate phosphatase (periplasmic, n-C14:1) (PAPA141pp)
   H2O + 1,2-ditetradec-7-enoyl-sn-glycerol 3-phosphate → 1,2-Diacyl-sn-glycerol (ditetradec-7-enoyl, n-C14:1) + Phosphate  (periplasm)

76. Phosphatidylglycerol phosphate phosphatase (periplasm, n-C14:0) (PGPP120pp), EC 3.1.3.27
   H2O + Phosphatidylglycerophosphate (didodecanoyl, n-C12:0) → Phosphatidylglycerol (didodecanoyl, n-C12:0) + Phosphate  (periplasm)

77. Cardiolipin synthase (periplasmic, n-C12:0) (CLPNS120pp)
   2 Phosphatidylglycerol (didodecanoyl, n-C12:0) ⇌ Cardiolipin (tetradodecanoyl, n-C12:0) + Glycerol  (periplasm)
   Genes: WP_050471769.1

78. Cardiolipin hydrolase (periplasm, n-C12:0) (CLPNH120pp)
   Cardiolipin (tetradodecanoyl, n-C12:0) + H2O → H+ + 1,2-didodecanoyl-sn-glycerol 3-phosphate + Phosphatidylglycerol (didodecanoyl, n-C12:0)  (periplasm)

79. Phospholipase A2 (phosphatidate, n-C12:0) (periplasm) (PLIPA2A120pp), EC 3.1.1.4
   H2O + 1,2-didodecanoyl-sn-glycerol 3-phosphate → 1-dodecanoyl-sn-glycerol 3-phosphate + Dodecanoate (n-C12:0) + H+  (periplasm)

80. Lysophospholipase L1 (2-acylglycerophosphotidate, n-C12:0) (periplasm) (LPLIPAL1A120pp), EC 3.1.1.5
   1-dodecanoyl-sn-glycerol 3-phosphate + H2O → Dodecanoate (n-C12:0) + Glycerol 3-phosphate + H+  (periplasm)
   Genes: WP_094463825.1

81. Cardiolipin synthase (periplasmic, n-C16:0) (CLPNS160pp)
   2 Phosphatidylglycerol (dihexadecanoyl, n-C16:0) ⇌ Cardiolipin (tetrahexadecanoyl, n-C16:0) + Glycerol  (periplasm)
   Genes: WP_050471769.1

82. Cardiolipin hydrolase (periplasm, n-C16:0) (CLPNH160pp)
   Cardiolipin (tetrahexadecanoyl, n-C16:0) + H2O → H+ + 1,2-dihexadecanoyl-sn-glycerol 3-phosphate + Phosphatidylglycerol (dihexadecanoyl, n-C16:0)  (periplasm)

83. Phosphatidate phosphatase (periplasmic, n-C16:0) (PAPA160pp), EC 3.1.3.4
   H2O + 1,2-dihexadecanoyl-sn-glycerol 3-phosphate → 1,2-Diacyl-sn-glycerol (dihexadecanoyl, n-C16:0) + Phosphate  (periplasm)

84. Phospholipase A2 (phosphatidate, n-C16:0) (periplasm) (PLIPA2A160pp), EC 3.1.1.4
   H2O + 1,2-dihexadecanoyl-sn-glycerol 3-phosphate → 1-hexadecanoyl-sn-glycerol 3-phosphate + H+ + Hexadecanoate (n-C16:0)  (periplasm)

85. Lysophospholipase L1 (2-acylglycerophosphotidate, n-C16:0) (periplasm) (LPLIPAL1A160pp), EC 3.1.1.5
   1-hexadecanoyl-sn-glycerol 3-phosphate + H2O → Glycerol 3-phosphate + H+ + Hexadecanoate (n-C16:0)  (periplasm)
   Genes: WP_094463825.1

86. Cardiolipin synthase (periplasmic, n-C16:1) (CLPNS161pp)
   2 Phosphatidylglycerol (dihexadec-9-enoyl, n-C16:1) ⇌ Cardiolipin (tetrahexadec-9-enoyl, n-C16:1) + Glycerol  (periplasm)
   Genes: WP_050471769.1

87. Cardiolipin hydrolase (periplasm, n-C16:1) (CLPNH161pp)
   Cardiolipin (tetrahexadec-9-enoyl, n-C16:1) + H2O → H+ + 1,2-dihexadec-9-enoyl-sn-glycerol 3-phosphate + Phosphatidylglycerol (dihexadec-9-enoyl, n-C16:1)  (periplasm)

88. Phosphatidate phosphatase (periplasmic, n-C16:1) (PAPA161pp)
   H2O + 1,2-dihexadec-9-enoyl-sn-glycerol 3-phosphate → 1,2-Diacyl-sn-glycerol (dihexadec-9-enoyl, n-C16:1) + Phosphate  (periplasm)

89. Phospholipase A2 (phosphatidate, n-C16:1) (periplasm) (PLIPA2A161pp)
   H2O + 1,2-dihexadec-9-enoyl-sn-glycerol 3-phosphate → 1-hexadec-9-enoyl-sn-glycerol 3-phosphate + H+ + Hexadecenoate (n-C16:1)  (periplasm)

90. Lysophospholipase L1 (2-acylglycerophosphotidate, n-C16:1) (periplasm) (LPLIPAL1A161pp)
   1-hexadec-9-enoyl-sn-glycerol 3-phosphate + H2O → Glycerol 3-phosphate + H+ + Hexadecenoate (n-C16:1)  (periplasm)
   Genes: WP_094463825.1

91. Cardiolipin synthase (periplasmic, n-C18:0) (CLPNS180pp)
   2 Phosphatidylglycerol (dioctadecanoyl, n-C18:0) ⇌ Cardiolipin (tetraoctadecanoyl, n-C18:0) + Glycerol  (periplasm)
   Genes: WP_050471769.1

92. Cardiolipin hydrolase (periplasm, n-C18:0) (CLPNH180pp)
   Cardiolipin (tetraoctadecanoyl, n-C18:0) + H2O → H+ + 1,2-dioctadecanoyl-sn-glycerol 3-phosphate + Phosphatidylglycerol (dioctadecanoyl, n-C18:0)  (periplasm)

93. Phosphatidate phosphatase (periplasmic, n-C18:0) (PAPA180pp)
   H2O + 1,2-dioctadecanoyl-sn-glycerol 3-phosphate → 1,2-Diacyl-sn-glycerol (dioctadecanoyl, n-C18:0) + Phosphate  (periplasm)

94. Phospholipase A2 (phosphatidate, n-C18:0) (periplasm) (PLIPA2A180pp), EC 3.1.1.4
   H2O + 1,2-dioctadecanoyl-sn-glycerol 3-phosphate → 1-octadecanoyl-sn-glycerol 3-phosphate + H+ + Octadecanoate (n-C18:0)  (periplasm)

95. Lysophospholipase L1 (2-acylglycerophosphotidate, n-C18:0) (periplasm) (LPLIPAL1A180pp), EC 3.1.1.5
   1-octadecanoyl-sn-glycerol 3-phosphate + H2O → Glycerol 3-phosphate + H+ + Octadecanoate (n-C18:0)  (periplasm)
   Genes: WP_094463825.1

96. Cardiolipin synthase (periplasmic, n-C18:1) (CLPNS181pp)
   2 Phosphatidylglycerol (dioctadec-11-enoyl, n-C18:1) ⇌ Cardiolipin (tetraoctadec-11-enoyl, n-C18:1) + Glycerol  (periplasm)
   Genes: WP_050471769.1

97. Cardiolipin hydrolase (periplasm, n-C18:1) (CLPNH181pp)
   Cardiolipin (tetraoctadec-11-enoyl, n-C18:1) + H2O → H+ + 1,2-dioctadec-11-enoyl-sn-glycerol 3-phosphate + Phosphatidylglycerol (dioctadec-11-enoyl, n-C18:1)  (periplasm)

98. Phosphatidate phosphatase (periplasmic, n-C18:1) (PAPA181pp)
   H2O + 1,2-dioctadec-11-enoyl-sn-glycerol 3-phosphate → 1,2-Diacyl-sn-glycerol (dioctadec-11-enoyl, n-C18:1) + Phosphate  (periplasm)

99. Phospholipase A2 (phosphatidate, n-C18:1) (periplasm) (PLIPA2A181pp)
   H2O + 1,2-dioctadec-11-enoyl-sn-glycerol 3-phosphate → 1-octadec-11-enoyl-sn-glycerol 3-phosphate + H+ + Octadecenoate (n-C18:1)  (periplasm)

100. Lysophospholipase L1 (2-acylglycerophosphotidate, n-C18:1) (periplasm) (LPLIPAL1A181pp)
   1-octadec-11-enoyl-sn-glycerol 3-phosphate + H2O → Glycerol 3-phosphate + H+ + Octadecenoate (n-C18:1)  (periplasm)
   Genes: WP_094463825.1

101. Phosphatidylglycerol phosphate phosphatase (periplasm, n-C14:0) (PGPP140pp)
   H2O + Phosphatidylglycerophosphate (ditetradecanoyl, n-C14:0) → Phosphatidylglycerol (ditetradecanoyl, n-C14:0) + Phosphate  (periplasm)

102. Phospholipase A2 (phosphatidylglycerol, n-C14:0) (periplasm) (PLIPA2G140pp)
   H2O + Phosphatidylglycerol (ditetradecanoyl, n-C14:0) → 1-Acyl-sn-glycero-3-phosphoglycerol (n-C14:0) + H+ + Tetradecanoate (n-C14:0)  (periplasm)

103. Lysophospholipase L1 (2-acylglycerophosphoglycerol, n-C14:0) (periplasm) (LPLIPAL1G140pp)
   1-Acyl-sn-glycero-3-phosphoglycerol (n-C14:0) + H2O → Glycerophosphoglycerol + H+ + Tetradecanoate (n-C14:0)  (periplasm)
   Genes: WP_094463825.1

104. Glycerophosphodiester phosphodiesterase (Glycerophosphoglycerol) (GPDDA4pp), EC 3.1.4.46
   Glycerophosphoglycerol + H2O → Glycerol + Glycerol 3-phosphate + H+  (periplasm)
   Genes: WP_058899366.1

105. Phosphatidylglycerol phosphate phosphatase (periplasm, n-C14:1) (PGPP141pp)
   H2O + Phosphatidylglycerophosphate (ditetradec-7-enoyl, n-C14:1) → Phosphatidylglycerol (ditetradec-7-enoyl, n-C14:1) + Phosphate  (periplasm)

106. Phospholipase A2 (phosphatidylglycerol, n-C14:1) (periplasm) (PLIPA2G141pp)
   H2O + Phosphatidylglycerol (ditetradec-7-enoyl, n-C14:1) → 1-Acyl-sn-glycero-3-phosphoglycerol (n-C14:1) + H+ + Tetradecenoate (n-C14:1)  (periplasm)

107. Lysophospholipase L1 (2-acylglycerophosphoglycerol, n-C14:1) (periplasm) (LPLIPAL1G141pp)
   1-Acyl-sn-glycero-3-phosphoglycerol (n-C14:1) + H2O → Glycerophosphoglycerol + H+ + Tetradecenoate (n-C14:1)  (periplasm)
   Genes: WP_094463825.1

108. Phosphatidylglycerol phosphate phosphatase (periplasm, n-C16:0) (PGPP160pp), EC 3.1.3.27
   H2O + Phosphatidylglycerophosphate (dihexadecanoyl, n-C16:0) → Phosphatidylglycerol (dihexadecanoyl, n-C16:0) + Phosphate  (periplasm)

109. Phosphatidylglycerol phosphate phosphatase (periplasm, n-C16:1) (PGPP161pp), EC 3.1.3.27
   H2O + Phosphatidylglycerophosphate (dihexadec-9-enoyl, n-C16:1) → Phosphatidylglycerol (dihexadec-9-enoyl, n-C16:1) + Phosphate  (periplasm)

110. Phosphatidylglycerol phosphate phosphatase (periplasm, n-C18:0) (PGPP180pp), EC 3.1.3.27
   H2O + Phosphatidylglycerophosphate (dioctadecanoyl, n-C18:0) → Phosphatidylglycerol (dioctadecanoyl, n-C18:0) + Phosphate  (periplasm)

111. Phosphatidylglycerol phosphate phosphatase (periplasm, n-C18:1) (PGPP181pp), EC 3.1.3.27
   H2O + Phosphatidylglycerophosphate (dioctadec-11-enoyl, n-C18:1) → Phosphatidylglycerol (dioctadec-11-enoyl, n-C18:1) + Phosphate  (periplasm)

112. Phospholipase A1 (phosphatidylethanolamine, n-C16:0) (periplasm) (PLIPA1E160pp), EC 3.1.1.32
   H2O + Phosphatidylethanolamine (dihexadecanoyl, n-C16:0) → 2-Acyl-sn-glycero-3-phosphoethanolamine (n-C16:0) + H+ + Hexadecanoate (n-C16:0)  (periplasm)

113. Phospholipase A1 (phosphatidylethanolamine, n-C18:0) (periplasm) (PLIPA1E180pp), EC 3.1.1.32
   H2O + Phosphatidylethanolamine (dioctadecanoyl, n-C18:0) → 2-Acyl-sn-glycero-3-phosphoethanolamine (n-C18:0) + H+ + Octadecanoate (n-C18:0)  (periplasm)

114. Phospholipase A1 (phosphatidylethanolamine, n-C18:1) (periplasm) (PLIPA1E181pp)
   H2O + Phosphatidylethanolamine (dioctadec-11-enoyl, n-C18:1) → 2-Acyl-sn-glycero-3-phosphoethanolamine (n-C18:1) + H+ + Octadecenoate (n-C18:1)  (periplasm)

115. Phospholipase A2 (phosphatidate, n-C14:0) (periplasm) (PLIPA2A140pp), EC 3.1.1.4
   H2O + 1,2-ditetradecanoyl-sn-glycerol 3-phosphate → 1-tetradecanoyl-sn-glycerol 3-phosphate + H+ + Tetradecanoate (n-C14:0)  (periplasm)

116. Lysophospholipase L1 (2-acylglycerophosphotidate, n-C14:0) (periplasm) (LPLIPAL1A140pp), EC 3.1.1.5
   1-tetradecanoyl-sn-glycerol 3-phosphate + H2O → Glycerol 3-phosphate + H+ + Tetradecanoate (n-C14:0)  (periplasm)
   Genes: WP_094463825.1

117. Phospholipase A2 (phosphatidylethanolamine, n-C12:0) (periplasm) (PLIPA2E120pp)
   H2O + Phosphatidylethanolamine (didodecanoyl, n-C12:0) → 1-Acyl-sn-glycero-3-phosphoethanolamine (n-C12:0) + Dodecanoate (n-C12:0) + H+  (periplasm)

118. Lysophospholipase L1 (2-acylglycerophosphoethanolamine, n-C12:0) (periplasm) (LPLIPAL1E120pp)
   1-Acyl-sn-glycero-3-phosphoethanolamine (n-C12:0) + H2O → Dodecanoate (n-C12:0) + Sn-Glycero-3-phosphoethanolamine + H+  (periplasm)
   Genes: WP_094463825.1

119. Glycerophosphodiester phosphodiesterase (Glycerophosphoethanolamine) (GPDDA2pp), EC 3.1.4.46
   Sn-Glycero-3-phosphoethanolamine + H2O → Ethanolamine + Glycerol 3-phosphate + H+  (periplasm)
   Genes: WP_058899366.1

120. Phospholipase A2 (phosphatidylethanolamine, n-C14:0) (periplasm) (PLIPA2E140pp)
   H2O + Phosphatidylethanolamine (ditetradecanoyl, n-C14:0) → 1-Acyl-sn-glycero-3-phosphoethanolamine (n-C14:0) + H+ + Tetradecanoate (n-C14:0)  (periplasm)

121. Lysophospholipase L1 (2-acylglycerophosphoethanolamine, n-C14:0) (periplasm) (LPLIPAL1E140pp)
   1-Acyl-sn-glycero-3-phosphoethanolamine (n-C14:0) + H2O → Sn-Glycero-3-phosphoethanolamine + H+ + Tetradecanoate (n-C14:0)  (periplasm)
   Genes: WP_094463825.1

122. Phospholipase A2 (phosphatidylethanolamine, n-C14:1) (periplasm) (PLIPA2E141pp)
   H2O + Phosphatidylethanolamine (ditetradec-7-enoyl, n-C14:1) → 1-Acyl-sn-glycero-3-phosphoethanolamine (n-C14:1) + H+ + Tetradecenoate (n-C14:1)  (periplasm)

123. Lysophospholipase L1 (2-acylglycerophosphoethanolamine, n-C14:1) (periplasm) (LPLIPAL1E141pp)
   1-Acyl-sn-glycero-3-phosphoethanolamine (n-C14:1) + H2O → Sn-Glycero-3-phosphoethanolamine + H+ + Tetradecenoate (n-C14:1)  (periplasm)
   Genes: WP_094463825.1

124. Phospholipase A2 (phosphatidylethanolamine, n-C16:1) (periplasm) (PLIPA2E161pp)
   H2O + Phosphatidylethanolamine (dihexadec-9enoyl, n-C16:1) → 1-Acyl-sn-glycero-3-phosphoethanolamine (n-C16:1) + H+ + Hexadecenoate (n-C16:1)  (periplasm)

125. Lysophospholipase L1 (2-acylglycerophosphoethanolamine, n-C16:1) (periplasm) (LPLIPAL1E161pp)
   1-Acyl-sn-glycero-3-phosphoethanolamine (n-C16:1) + H2O → Sn-Glycero-3-phosphoethanolamine + H+ + Hexadecenoate (n-C16:1)  (periplasm)
   Genes: WP_094463825.1